Organism: Solanum lycopersicum
Source: MapMan bin assignment (MapMan store resource 539)

Genes assigned to this bin (1):
- LOC101256128 (AP-3 complex subunit mu)

MapMan bin: Vesicle trafficking > multi-pathway trafficking regulation > clathrin coated vesicle (CCV) machinery > AP-3 cargo adaptor complex > medium subunit mu (AP3M)
Identifier: 22.5.1.4.3
Parent bin: Vesicle trafficking > multi-pathway trafficking regulation > clathrin coated vesicle (CCV) machinery > AP-3 cargo adaptor complex
